Homologous recombination - Pseudomonas rhizosphaerae
KEGG pathway prh03440
Organism: Pseudomonas rhizosphaerae (Prokaryotes > Bacteria > other Gammaproteobacteria > Pseudomonas)
Genes are placed on KEGG's reference pathway by orthology. The organism may not use every step.
Class: Genetic Information Processing > Replication and repair

Genes:
LT40_20755: ssDNA exonuclease RecJ [K07462; EC 3.1.-.-]
LT40_18820: single-stranded DNA-binding protein [K03111]
LT40_16305: recombinase RecF [K03629]
LT40_04695: DNA recombination protein RecO [K03584]
recR (LT40_09195): recombination protein RecR [K06187]
LT40_00585: recombinase RecA [K03553]
LT40_15960: DNA polymerase I [K02335; EC 2.7.7.7]
LT40_04995: ATP-dependent DNA helicase RuvA [K03550]
ruvB (LT40_05000): ATP-dependent DNA helicase RuvB [K03551; EC 5.6.2.4]
LT40_04990: crossover junction endodeoxyribonuclease RuvC [K01159; EC 3.1.21.10]
LT40_16710: ATP-dependent DNA helicase RecG [K03655; EC 5.6.2.4]
LT40_13450: exodeoxyribonuclease V subunit beta [K03582; EC 3.1.11.5]
LT40_13455: exodeoxyribonuclease V subunit gamma [K03583; EC 3.1.11.5]
LT40_13445: exodeoxyribonuclease V subunit alpha [K03581; EC 3.1.11.5]
LT40_00485: DNA polymerase III subunit alpha [K02337; EC 2.7.7.7]
LT40_16310: DNA polymerase III subunit beta [K02338; EC 2.7.7.7]
LT40_19170: DNA polymerase III subunit delta [K02340; EC 2.7.7.7]
LT40_00745: DNA polymerase III subunit delta' [K02341; EC 2.7.7.7]
LT40_02205: DNA polymerase III subunit epsilon [K02342; EC 2.7.7.7]
LT40_14365: DNA polymerase III subunit epsilon [K02342; EC 2.7.7.7]
LT40_19425: DNA polymerase III subunit epsilon [K02342; EC 2.7.7.7]
LT40_03165: DNA polymerase III subunit chi [K02339; EC 2.7.7.7]
LT40_14525: primosomal protein N' [K04066; EC 5.6.2.4]
